Zpz_sc01335.1.g00130.1.am.mk targets (part 2 of 2)
Zoysia pacifica, PlantRegMap

Genes with the motif in their promoter, continued:
Zpz_sc01122.1.g00140.1.am.mk, Zpz_sc01128.1.g00130.1.sm.mk, Zpz_sc01143.1.g00070.1.sm.mk, Zpz_sc01145.1.g00220.1.sm.mkhc, Zpz_sc01149.1.g00030.1.sm.mkhc, Zpz_sc01149.1.g00130.1.sm.mk, Zpz_sc01168.1.g00190.1.sm.mk, Zpz_sc01168.1.g00200.1.sm.mkhc, Zpz_sc01172.1.g00230.1.am.mk, Zpz_sc01185.1.g00090.1.sm.mk, Zpz_sc01190.1.g00170.1.sm.mk, Zpz_sc01192.1.g00030.1.sm.mkhc, Zpz_sc01192.1.g00070.1.am.mk, Zpz_sc01192.1.g00080.1.am.mk, Zpz_sc01198.1.g00170.1.sm.mkhc, Zpz_sc01201.1.g00010.1.sm.mkhc, Zpz_sc01201.1.g00020.1.sm.mk, Zpz_sc01202.1.g00010.1.am.mk, Zpz_sc01202.1.g00020.1.sm.mkhc, Zpz_sc01202.1.g00200.1.sm.mk, Zpz_sc01211.1.g00210.1.sm.mk, Zpz_sc01212.1.g00080.1.am.mk, Zpz_sc01215.1.g00110.1.sm.mk, Zpz_sc01217.1.g00070.1.am.mk, Zpz_sc01224.1.g00040.1.am.mk,
Zpz_sc01226.1.g00020.1.am.mk, Zpz_sc01226.1.g00130.1.am.mk, Zpz_sc01228.1.g00080.1.sm.mk, Zpz_sc01235.1.g00240.1.am.mk, Zpz_sc01237.1.g00120.1.am.mk, Zpz_sc01241.1.g00100.1.am.mk, Zpz_sc01241.1.g00110.1.am.mk, Zpz_sc01243.1.g00110.1.am.mk, Zpz_sc01247.1.g00090.1.am.mk, Zpz_sc01248.1.g00180.1.sm.mkhc, Zpz_sc01256.1.g00120.1.am.mkhc, Zpz_sc01258.1.g00200.1.am.mk, Zpz_sc01259.1.g00110.1.sm.mkhc, Zpz_sc01260.1.g00060.1.sm.mkhc, Zpz_sc01263.1.g00070.1.am.mk, Zpz_sc01265.1.g00090.1.sm.mk, Zpz_sc01272.1.g00050.1.am.mk, Zpz_sc01272.1.g00130.1.sm.mkhc, Zpz_sc01275.1.g00050.1.am.mk, Zpz_sc01280.1.g00030.1.am.mk, Zpz_sc01281.1.g00070.1.am.mk, Zpz_sc01282.1.g00180.1.sm.mk, Zpz_sc01296.1.g00040.1.sm.mkhc, Zpz_sc01298.1.g00060.1.am.mk, Zpz_sc01298.1.g00070.1.am.mk,
Zpz_sc01305.1.g00070.1.am.mkhc, Zpz_sc01309.1.g00050.1.sm.mkhc, Zpz_sc01309.1.g00060.1.sm.mkhc, Zpz_sc01311.1.g00080.1.sm.mkhc, Zpz_sc01327.1.g00160.1.sm.mkhc, Zpz_sc01329.1.g00140.1.sm.mk, Zpz_sc01331.1.g00090.1.am.mk, Zpz_sc01333.1.g00100.1.sm.mk, Zpz_sc01334.1.g00090.1.sm.mkhc, Zpz_sc01337.1.g00100.1.sm.mkhc, Zpz_sc01340.1.g00060.1.am.mk, Zpz_sc01346.1.g00040.1.sm.mkhc, Zpz_sc01352.1.g00040.1.sm.mk, Zpz_sc01367.1.g00110.1.sm.mk, Zpz_sc01368.1.g00040.1.sm.mk, Zpz_sc01368.1.g00050.1.sm.mkhc, Zpz_sc01368.1.g00220.1.sm.mkhc, Zpz_sc01372.1.g00050.1.sm.mkhc, Zpz_sc01374.1.g00020.1.am.mk, Zpz_sc01375.1.g00060.1.sm.mkhc, Zpz_sc01397.1.g00130.1.sm.mkhc, Zpz_sc01397.1.g00210.1.am.mk, Zpz_sc01402.1.g00120.1.sm.mkhc, Zpz_sc01409.1.g00100.1.es.mkhc, Zpz_sc01411.1.g00160.1.sm.mkhc,
Zpz_sc01414.1.g00050.1.sm.mkhc, Zpz_sc01418.1.g00040.1.sm.mkhc, Zpz_sc01421.1.g00040.1.sm.mk, Zpz_sc01434.1.g00100.1.sm.mkhc, Zpz_sc01435.1.g00060.1.sm.mk, Zpz_sc01436.1.g00060.1.sm.mk, Zpz_sc01443.1.g00050.1.sm.mkhc, Zpz_sc01443.1.g00090.1.am.mk, Zpz_sc01445.1.g00010.1.sm.mk, Zpz_sc01447.1.g00090.1.am.mk, Zpz_sc01454.1.g00210.1.am.mk, Zpz_sc01454.1.g00220.1.sm.mk, Zpz_sc01469.1.g00040.1.am.mk, Zpz_sc01469.1.g00050.1.sm.mkhc, Zpz_sc01482.1.g00080.1.sm.mkhc, Zpz_sc01483.1.g00030.1.sm.mkhc, Zpz_sc01483.1.g00130.1.sm.mk, Zpz_sc01491.1.g00100.1.sm.mk, Zpz_sc01492.1.g00060.1.am.mk, Zpz_sc01500.1.g00050.1.sm.mkhc, Zpz_sc01507.1.g00090.1.sm.mkhc, Zpz_sc01515.1.g00100.1.sm.mkhc, Zpz_sc01515.1.g00110.1.sm.mk, Zpz_sc01516.1.g00050.1.am.mkhc, Zpz_sc01516.1.g00140.1.am.mkhc,
Zpz_sc01517.1.g00040.1.sm.mk, Zpz_sc01528.1.g00110.1.am.mk, Zpz_sc01534.1.g00060.1.am.mk, Zpz_sc01539.1.g00160.1.sm.mkhc, Zpz_sc01540.1.g00050.1.am.mk, Zpz_sc01552.1.g00130.1.sm.mk, Zpz_sc01563.1.g00090.1.am.mk, Zpz_sc01572.1.g00140.1.sm.mk, Zpz_sc01572.1.g00150.1.am.mk, Zpz_sc01577.1.g00030.1.am.mk, Zpz_sc01577.1.g00130.1.am.mk, Zpz_sc01581.1.g00100.1.am.mkhc, Zpz_sc01585.1.g00010.1.am.mk, Zpz_sc01602.1.g00050.1.am.mkhc, Zpz_sc01603.1.g00030.1.am.mk, Zpz_sc01605.1.g00070.1.sm.mkhc, Zpz_sc01608.1.g00120.1.am.mk, Zpz_sc01626.1.g00060.1.am.mk, Zpz_sc01627.1.g00100.1.am.mkhc, Zpz_sc01631.1.g00080.1.am.mk, Zpz_sc01636.1.g00090.1.am.mkhc, Zpz_sc01646.1.g00100.1.sm.mk, Zpz_sc01648.1.g00020.1.am.mk, Zpz_sc01653.1.g00040.1.sm.mk, Zpz_sc01657.1.g00160.1.am.mk,
Zpz_sc01687.1.g00010.1.sm.mkhc, Zpz_sc01690.1.g00020.1.sm.mk, Zpz_sc01690.1.g00070.1.sm.mk, Zpz_sc01690.1.g00080.1.am.mk, Zpz_sc01700.1.g00110.1.sm.mk, Zpz_sc01701.1.g00010.1.sm.mkhc, Zpz_sc01706.1.g00080.1.am.mk, Zpz_sc01706.1.g00090.1.am.mk, Zpz_sc01706.1.g00100.1.am.mk, Zpz_sc01708.1.g00070.1.sm.mkhc, Zpz_sc01709.1.g00060.1.sm.mkhc, Zpz_sc01709.1.g00070.1.sm.mkhc, Zpz_sc01712.1.g00030.1.sm.mk, Zpz_sc01717.1.g00170.1.am.mk, Zpz_sc01719.1.g00080.1.sm.mkhc, Zpz_sc01724.1.g00060.1.am.mk, Zpz_sc01726.1.g00010.1.am.mk, Zpz_sc01726.1.g00030.1.am.mk, Zpz_sc01760.1.g00130.1.sm.mkhc, Zpz_sc01779.1.g00010.1.am.mk, Zpz_sc01784.1.g00120.1.sm.mkhc, Zpz_sc01789.1.g00030.1.sm.mkhc, Zpz_sc01790.1.g00150.1.sm.mk, Zpz_sc01795.1.g00100.1.am.mk, Zpz_sc01809.1.g00120.1.sm.mkhc,
Zpz_sc01815.1.g00190.1.am.mk, Zpz_sc01819.1.g00060.1.am.mk, Zpz_sc01838.1.g00040.1.am.mk, Zpz_sc01845.1.g00090.1.sm.mk, Zpz_sc01849.1.g00070.1.am.mk, Zpz_sc01857.1.g00020.1.am.mk, Zpz_sc01860.1.g00140.1.am.mk, Zpz_sc01870.1.g00010.1.am.mkhc, Zpz_sc01877.1.g00030.1.sm.mkhc, Zpz_sc01879.1.g00070.1.sm.mk, Zpz_sc01880.1.g00110.1.sm.mkhc, Zpz_sc01884.1.g00120.1.am.mk, Zpz_sc01884.1.g00140.1.sm.mkhc, Zpz_sc01890.1.g00030.1.am.mk, Zpz_sc01892.1.g00070.1.am.mk, Zpz_sc01898.1.g00010.1.am.mk, Zpz_sc01911.1.g00040.1.am.mkhc, Zpz_sc01912.1.g00100.1.am.mk, Zpz_sc01919.1.g00020.1.sm.mk, Zpz_sc01925.1.g00090.1.am.mk, Zpz_sc01928.1.g00120.1.sm.mkhc, Zpz_sc01928.1.g00130.1.sm.mkhc, Zpz_sc01930.1.g00200.1.am.mk, Zpz_sc01932.1.g00160.1.sm.mk, Zpz_sc01936.1.g00010.1.am.mk,
Zpz_sc01936.1.g00110.1.sm.mk, Zpz_sc01939.1.g00150.1.sm.mkhc, Zpz_sc01939.1.g00160.1.sm.mk, Zpz_sc01945.1.g00060.1.sm.mkhc, Zpz_sc01949.1.g00010.1.sm.mk, Zpz_sc01949.1.g00090.1.sm.mk, Zpz_sc01968.1.g00020.1.am.mkhc, Zpz_sc01968.1.g00030.1.am.mk, Zpz_sc01969.1.g00080.1.am.mk, Zpz_sc01971.1.g00050.1.am.mk, Zpz_sc01972.1.g00020.1.sm.mkhc, Zpz_sc01973.1.g00070.1.am.mk, Zpz_sc01974.1.g00110.1.sm.mk, Zpz_sc01977.1.g00130.1.am.mk, Zpz_sc02006.1.g00020.1.sm.mk, Zpz_sc02007.1.g00040.1.sm.mkhc, Zpz_sc02007.1.g00050.1.sm.mkhc, Zpz_sc02012.1.g00060.1.sm.mk, Zpz_sc02016.1.g00190.1.sm.mk, Zpz_sc02019.1.g00040.1.sm.mk, Zpz_sc02023.1.g00020.1.sm.mkhc, Zpz_sc02024.1.g00010.1.am.mk, Zpz_sc02032.1.g00150.1.am.mkhc, Zpz_sc02037.1.g00050.1.am.mk, Zpz_sc02054.1.g00050.1.sm.mk,
Zpz_sc02054.1.g00060.1.am.mk, Zpz_sc02054.1.g00070.1.am.mk, Zpz_sc02058.1.g00020.1.sm.mk, Zpz_sc02058.1.g00030.1.am.mk, Zpz_sc02059.1.g00100.1.am.mk, Zpz_sc02067.1.g00110.1.sm.mkhc, Zpz_sc02072.1.g00080.1.sm.mkhc, Zpz_sc02073.1.g00020.1.am.mk, Zpz_sc02073.1.g00080.1.sm.mkhc, Zpz_sc02089.1.g00050.1.sm.mk, Zpz_sc02099.1.g00010.1.am.mk, Zpz_sc02104.1.g00050.1.sm.mkhc, Zpz_sc02108.1.g00050.1.am.mkhc, Zpz_sc02127.1.g00110.1.sm.mkhc, Zpz_sc02146.1.g00030.1.sm.mkhc, Zpz_sc02146.1.g00050.1.am.mkhc, Zpz_sc02148.1.g00120.1.am.mk, Zpz_sc02155.1.g00020.1.sm.mkhc, Zpz_sc02156.1.g00110.1.sm.mkhc, Zpz_sc02168.1.g00030.1.am.mk, Zpz_sc02174.1.g00090.1.am.mk, Zpz_sc02181.1.g00010.1.sm.mk, Zpz_sc02200.1.g00010.1.am.mk, Zpz_sc02209.1.g00060.1.sm.mk, Zpz_sc02209.1.g00070.1.sm.mkhc,
Zpz_sc02243.1.g00060.1.sm.mkhc, Zpz_sc02250.1.g00120.1.am.mk, Zpz_sc02253.1.g00060.1.am.mk, Zpz_sc02255.1.g00050.1.am.mk, Zpz_sc02264.1.g00040.1.sm.mkhc, Zpz_sc02268.1.g00030.1.sm.mkhc, Zpz_sc02268.1.g00050.1.am.mk, Zpz_sc02271.1.g00060.1.am.mk, Zpz_sc02271.1.g00080.1.am.mk, Zpz_sc02285.1.g00030.1.sm.mkhc, Zpz_sc02299.1.g00050.1.sm.mk, Zpz_sc02317.1.g00130.1.sm.mk, Zpz_sc02319.1.g00020.1.am.mk, Zpz_sc02328.1.g00080.1.am.mk, Zpz_sc02372.1.g00050.1.am.mk, Zpz_sc02376.1.g00020.1.am.mk, Zpz_sc02382.1.g00070.1.am.mk, Zpz_sc02386.1.g00040.1.sm.mkhc, Zpz_sc02388.1.g00070.1.sm.mkhc, Zpz_sc02390.1.g00020.1.am.mk, Zpz_sc02392.1.g00010.1.sm.mk, Zpz_sc02392.1.g00020.1.sm.mk, Zpz_sc02392.1.g00070.1.am.mk, Zpz_sc02402.1.g00050.1.am.mkhc, Zpz_sc02407.1.g00070.1.sm.mk,
Zpz_sc02424.1.g00040.1.am.mk, Zpz_sc02428.1.g00030.1.am.mk, Zpz_sc02430.1.g00020.1.sm.mkhc, Zpz_sc02430.1.g00050.1.sm.mk, Zpz_sc02430.1.g00100.1.am.mk, Zpz_sc02442.1.g00110.1.sm.mkhc, Zpz_sc02446.1.g00110.1.am.mk, Zpz_sc02447.1.g00030.1.sm.mk, Zpz_sc02458.1.g00070.1.sm.mk, Zpz_sc02459.1.g00020.1.am.mk, Zpz_sc02467.1.g00010.1.sm.mkhc, Zpz_sc02469.1.g00030.1.sm.mk, Zpz_sc02485.1.g00040.1.am.mk, Zpz_sc02489.1.g00030.1.am.mk, Zpz_sc02508.1.g00010.1.am.mk, Zpz_sc02509.1.g00060.1.sm.mk, Zpz_sc02556.1.g00050.1.sm.mkhc, Zpz_sc02573.1.g00030.1.sm.mk, Zpz_sc02576.1.g00050.1.sm.mk, Zpz_sc02580.1.g00090.1.am.mk, Zpz_sc02581.1.g00100.1.am.mk, Zpz_sc02591.1.g00100.1.sm.mkhc, Zpz_sc02592.1.g00070.1.am.mk, Zpz_sc02597.1.g00080.1.am.mk, Zpz_sc02600.1.g00020.1.am.mk,
Zpz_sc02600.1.g00110.1.am.mk, Zpz_sc02606.1.g00060.1.sm.mkhc, Zpz_sc02609.1.g00060.1.sm.mkhc, Zpz_sc02613.1.g00030.1.am.mkhc, Zpz_sc02629.1.g00080.1.sm.mkhc, Zpz_sc02633.1.g00100.1.sm.mkhc, Zpz_sc02642.1.g00010.1.sm.mk, Zpz_sc02648.1.g00090.1.am.mk, Zpz_sc02648.1.g00100.1.am.mk, Zpz_sc02649.1.g00030.1.sm.mkhc, Zpz_sc02655.1.g00100.1.sm.mk, Zpz_sc02668.1.g00020.1.es.mkhc, Zpz_sc02669.1.g00010.1.am.mk, Zpz_sc02670.1.g00050.1.sm.mkhc, Zpz_sc02680.1.g00100.1.am.mkhc, Zpz_sc02680.1.g00110.1.am.mk, Zpz_sc02681.1.g00100.1.am.mk, Zpz_sc02688.1.g00110.1.am.mk, Zpz_sc02690.1.g00040.1.sm.mk, Zpz_sc02694.1.g00030.1.sm.mkhc, Zpz_sc02705.1.g00100.1.am.mk, Zpz_sc02712.1.g00020.1.sm.mkhc, Zpz_sc02717.1.g00040.1.am.mk, Zpz_sc02717.1.g00120.1.sm.mkhc, Zpz_sc02730.1.g00090.1.am.mk,
Zpz_sc02747.1.g00080.1.sm.mkhc, Zpz_sc02770.1.g00020.1.am.mk, Zpz_sc02770.1.g00030.1.am.mk, Zpz_sc02775.1.g00100.1.am.mkhc, Zpz_sc02779.1.g00020.1.sm.mk, Zpz_sc02782.1.g00010.1.am.mk, Zpz_sc02814.1.g00010.1.es.mkhc, Zpz_sc02816.1.g00040.1.sm.mkhc, Zpz_sc02828.1.g00030.1.sm.mk, Zpz_sc02829.1.g00070.1.am.mkhc, Zpz_sc02842.1.g00020.1.am.mkhc, Zpz_sc02857.1.g00030.1.sm.mkhc, Zpz_sc02870.1.g00010.1.am.mk, Zpz_sc02870.1.g00020.1.am.mk, Zpz_sc02870.1.g00080.1.am.mk, Zpz_sc02870.1.g00090.1.sm.mkhc, Zpz_sc02882.1.g00040.1.am.mk, Zpz_sc02887.1.g00030.1.am.mk, Zpz_sc02891.1.g00100.1.am.mkhc, Zpz_sc02904.1.g00080.1.sm.mk, Zpz_sc02906.1.g00030.1.am.mk, Zpz_sc02908.1.g00040.1.sm.mk, Zpz_sc02912.1.g00010.1.am.mk, Zpz_sc02922.1.g00060.1.sm.mk, Zpz_sc02931.1.g00020.1.sm.mkhc,
Zpz_sc02951.1.g00050.1.sm.mk, Zpz_sc02951.1.g00080.1.am.mk, Zpz_sc02979.1.g00060.1.sm.mk, Zpz_sc02994.1.g00020.1.am.mk, Zpz_sc02997.1.g00100.1.sm.mk, Zpz_sc03017.1.g00030.1.am.mk, Zpz_sc03019.1.g00060.1.sm.mkhc, Zpz_sc03021.1.g00040.1.sm.mkhc, Zpz_sc03023.1.g00020.1.am.mkhc, Zpz_sc03025.1.g00060.1.am.mk, Zpz_sc03026.1.g00010.1.am.mk, Zpz_sc03027.1.g00020.1.sm.mk, Zpz_sc03028.1.g00010.1.sm.mkhc, Zpz_sc03037.1.g00030.1.sm.mk, Zpz_sc03048.1.g00010.1.sm.mk, Zpz_sc03053.1.g00010.1.am.mk, Zpz_sc03054.1.g00070.1.am.mk, Zpz_sc03070.1.g00040.1.am.mk, Zpz_sc03105.1.g00040.1.am.mk, Zpz_sc03110.1.g00030.1.sm.mkhc, Zpz_sc03121.1.g00010.1.am.mk, Zpz_sc03149.1.g00010.1.sm.mk, Zpz_sc03159.1.g00010.1.sm.mk, Zpz_sc03161.1.g00020.1.sm.mk, Zpz_sc03166.1.g00010.1.am.mk,
Zpz_sc03227.1.g00040.1.sm.mk, Zpz_sc03264.1.g00030.1.sm.mk, Zpz_sc03266.1.g00010.1.am.mk, Zpz_sc03266.1.g00100.1.am.mk, Zpz_sc03272.1.g00030.1.am.mk, Zpz_sc03273.1.g00010.1.am.mk, Zpz_sc03319.1.g00020.1.am.mk, Zpz_sc03319.1.g00080.1.am.mk, Zpz_sc03332.1.g00020.1.sm.mk, Zpz_sc03333.1.g00030.1.am.mk, Zpz_sc03349.1.g00030.1.am.mkhc, Zpz_sc03366.1.g00010.1.am.mk, Zpz_sc03370.1.g00030.1.am.mk, Zpz_sc03376.1.g00060.1.sm.mkhc, Zpz_sc03391.1.g00050.1.sm.mk, Zpz_sc03391.1.g00060.1.sm.mkhc, Zpz_sc03400.1.g00050.1.am.mk, Zpz_sc03443.1.g00040.1.am.mk, Zpz_sc03463.1.g00030.1.sm.mkhc, Zpz_sc03467.1.g00020.1.sm.mkhc, Zpz_sc03468.1.g00040.1.am.mk, Zpz_sc03469.1.g00030.1.sm.mkhc, Zpz_sc03501.1.g00020.1.am.mk, Zpz_sc03534.1.g00050.1.sm.mkhc, Zpz_sc03578.1.g00050.1.am.mk,
Zpz_sc03581.1.g00010.1.sm.mk, Zpz_sc03595.1.g00020.1.am.mk, Zpz_sc03640.1.g00010.1.am.mk, Zpz_sc03655.1.g00040.1.am.mk, Zpz_sc03662.1.g00030.1.sm.mkhc, Zpz_sc03675.1.g00030.1.sm.mk, Zpz_sc03726.1.g00040.1.am.mk, Zpz_sc03738.1.g00010.1.am.mk, Zpz_sc03740.1.g00020.1.am.mk, Zpz_sc03767.1.g00030.1.sm.mk, Zpz_sc03801.1.g00010.1.sm.mkhc, Zpz_sc03808.1.g00080.1.am.mk, Zpz_sc03816.1.g00030.1.am.mk, Zpz_sc03816.1.g00060.1.am.mk, Zpz_sc03817.1.g00020.1.sm.mk, Zpz_sc03834.1.g00010.1.am.mk, Zpz_sc03837.1.g00030.1.sm.mk, Zpz_sc03839.1.g00020.1.am.mkhc, Zpz_sc03852.1.g00070.1.sm.mkhc, Zpz_sc03857.1.g00050.1.am.mk, Zpz_sc03882.1.g00030.1.sm.mkhc, Zpz_sc03882.1.g00040.1.am.mk, Zpz_sc03887.1.g00020.1.am.mk, Zpz_sc03927.1.g00050.1.am.mk, Zpz_sc03944.1.g00040.1.sm.mk,
Zpz_sc03965.1.g00020.1.am.mk, Zpz_sc03984.1.g00020.1.am.mk, Zpz_sc03988.1.g00030.1.am.mk, Zpz_sc03996.1.g00010.1.am.mk, Zpz_sc03999.1.g00040.1.es.mkhc, Zpz_sc04000.1.g00020.1.am.mk, Zpz_sc04000.1.g00040.1.sm.mkhc, Zpz_sc04008.1.g00040.1.am.mk, Zpz_sc04008.1.g00060.1.sm.mkhc, Zpz_sc04024.1.g00050.1.sm.mk, Zpz_sc04040.1.g00030.1.sm.mkhc, Zpz_sc04043.1.g00020.1.sm.mk, Zpz_sc04046.1.g00060.1.am.mk, Zpz_sc04055.1.g00030.1.am.mk, Zpz_sc04059.1.g00100.1.sm.mk, Zpz_sc04093.1.g00020.1.am.mk, Zpz_sc04127.1.g00040.1.am.mk, Zpz_sc04127.1.g00070.1.am.mk, Zpz_sc04132.1.g00060.1.am.mk, Zpz_sc04136.1.g00020.1.am.mk, Zpz_sc04224.1.g00030.1.sm.mk, Zpz_sc04228.1.g00010.1.am.mk, Zpz_sc04237.1.g00010.1.sm.mk, Zpz_sc04278.1.g00050.1.sm.mk, Zpz_sc04299.1.g00040.1.sm.mkhc,
Zpz_sc04311.1.g00040.1.am.mk, Zpz_sc04311.1.g00050.1.am.mk, Zpz_sc04321.1.g00010.1.sm.mkhc, Zpz_sc04344.1.g00020.1.sm.mkhc, Zpz_sc04352.1.g00010.1.sm.mkhc, Zpz_sc04407.1.g00030.1.am.mk, Zpz_sc04512.1.g00050.1.am.mk, Zpz_sc04588.1.g00010.1.am.mk, Zpz_sc04624.1.g00040.1.am.mk, Zpz_sc04629.1.g00020.1.am.mk, Zpz_sc04699.1.g00020.1.am.mk, Zpz_sc04752.1.g00020.1.am.mkhc, Zpz_sc04764.1.g00020.1.sm.mkhc, Zpz_sc04809.1.g00010.1.am.mk, Zpz_sc04817.1.g00010.1.am.mk, Zpz_sc04828.1.g00010.1.am.mk, Zpz_sc04849.1.g00010.1.sm.mkhc, Zpz_sc04858.1.g00020.1.am.mk, Zpz_sc04860.1.g00010.1.am.mk, Zpz_sc04918.1.g00010.1.am.mk, Zpz_sc04946.1.g00020.1.am.mk, Zpz_sc04949.1.g00020.1.sm.mk, Zpz_sc04986.1.g00030.1.am.mkhc, Zpz_sc05112.1.g00040.1.am.mk, Zpz_sc05174.1.g00020.1.sm.mk,
Zpz_sc05210.1.g00040.1.am.mk, Zpz_sc05234.1.g00020.1.sm.mkhc, Zpz_sc05378.1.g00010.1.am.mk, Zpz_sc05386.1.g00030.1.am.mk, Zpz_sc05408.1.g00020.1.am.mk, Zpz_sc05410.1.g00010.1.am.mk, Zpz_sc05430.1.g00010.1.sm.mk, Zpz_sc05437.1.g00010.1.am.mk, Zpz_sc05448.1.g00020.1.am.mk, Zpz_sc05456.1.g00010.1.am.mk, Zpz_sc05663.1.g00010.1.am.mk, Zpz_sc05696.1.g00010.1.am.mk, Zpz_sc05837.1.g00030.1.am.mk, Zpz_sc05925.1.g00010.1.am.mkhc, Zpz_sc06100.1.g00020.1.sm.mkhc, Zpz_sc06243.1.g00010.1.am.mk, Zpz_sc06315.1.g00010.1.am.mk, Zpz_sc06315.1.g00020.1.am.mk, Zpz_sc06457.1.g00010.1.am.mk, Zpz_sc06631.1.g00010.1.am.mk, Zpz_sc06761.1.g00020.1.am.mk, Zpz_sc06783.1.g00020.1.sm.mk, Zpz_sc06960.1.g00010.1.am.mk, Zpz_sc06997.1.g00010.1.am.mk, Zpz_sc06997.1.g00020.1.am.mk,
Zpz_sc07016.1.g00010.1.am.mk, Zpz_sc07035.1.g00010.1.am.mk, Zpz_sc07128.1.g00010.1.am.mk, Zpz_sc07564.1.g00010.1.am.mk, Zpz_sc07609.1.g00010.1.am.mk, Zpz_sc07621.1.g00010.1.am.mk, Zpz_sc07737.1.g00010.1.am.mkhc, Zpz_sc07782.1.g00010.1.am.mk, Zpz_sc07971.1.g00010.1.sm.mk, Zpz_sc08548.1.g00020.1.sm.mk, Zpz_sc08576.1.g00010.1.am.mk
